Biosynthesis of unsaturated fatty acids in Bradyrhizobium sp. S23321
Subsystem of Path2Models BMID000000141556, a genome-scale metabolic model of Bradyrhizobium sp. S23321. It holds 12 reactions and 36 genes.
The model assigns no subsystems; reactions are grouped by the KEGG pathway of their KEGG reaction, so a group may be only a fragment of its pathway. Arrows are two-way because the pipeline did not curate directions.

1. R07765 (MNXR1839_i), EC 1.3.1.93
   H(+) + NADH(2-) + (2E)-Octadecenoyl-[acp] <-> Octadecanoyl-[acyl-carrier protein] + NAD(+)  (intracellular)
   Genes: S23_00580 or S23_53350
   KEGG R07765

2. Acyl-[acyl-carrier-protein],hydrogen-donor:oxygen oxidoreductase (MNXR59480_i), EC 1.14.19.2
   Oleoyl-[acyl-carrier protein] + 2 H2O + an oxidized electron acceptor <-> Octadecanoyl-[acyl-carrier protein] + AH2 + dioxygen  (intracellular)
   Genes: S23_11730 or S23_38810
   KEGG R03370

3. steroyl-CoA,hydrogen-donor:oxygen oxidoreductase (MNXR14994_i), EC 1.14.19.1
   2 H(+) + 2 ferrocytochrome b5 + stearoyl-CoA(4-) + dioxygen <-> 2 ferricytochrome b5 + 2 H2O + oleoyl-CoA(4-)  (intracellular)
   Genes: S23_11730 or S23_38810
   KEGG R02222

4. Oleoyl-CoA hydrolase (MNXR1991_i), EC 3.1.2.-, 3.1.2.2, 3.1.2.20
   H2O + oleoyl-CoA(4-) <-> H(+) + CoA + oleate  (intracellular)
   Genes: S23_02320 or S23_03820
   KEGG R08176

5. R07764 (MNXR148_i), EC 4.2.1.134
   H2O + (2E)-Octadecenoyl-[acp] <-> 3-Hydroxyoctadecanoyl-[acp]  (intracellular)
   Genes: S23_33370 or S23_44390
   KEGG R07764

6. R07763 (MNXR192_i), EC 1.1.1.100
   H(+) + 3-Oxostearoyl-[acp] + NADPH <-> 3-Hydroxyoctadecanoyl-[acp] + NADP(+)  (intracellular)
   Genes: S23_06890 or S23_08970 or S23_09040 or S23_10650 or S23_14920 or S23_26180 or S23_41750 or S23_42340 or S23_43210 or S23_52530 or S23_55430 or S23_63450 or S23_65650
   KEGG R07763

7. R07759 (MNXR60504_i), EC 1.1.1.-, 1.1.1.211, 1.1.1.330
   H(+) + 3-oxooctadecanoyl-CoA(4-) + NADPH <-> 3-hydroxyoctadecanoyl-CoA(4-) + NADP(+)  (intracellular)
   Genes: S23_06890 or S23_08970 or S23_09040 or S23_10650 or S23_14920 or S23_26180 or S23_41750 or S23_42340 or S23_43210 or S23_52530 or S23_55430 or S23_63450 or S23_65650
   KEGG R07759

8. R07762 (MNXR36453_i), EC 2.3.1.179, 2.3.1.199, 2.3.1.41
   CO(2) + 3-Oxostearoyl-[acp] + holo-[acyl-carrier protein] <-> carboxyacetyl-[acyl-carrier protein] + palmitoyl-[acyl-carrier protein]  (intracellular)
   Genes: S23_41730 or S23_44400 or S23_44410 or S23_54560 or S23_00590
   KEGG R07762

9. R07951 (MNXR44311_i), EC 4.2.1.-
   H2O + (2E,6Z,9Z,12Z,15Z,18Z)-Tetracosahexa-2,6,9,12,15,18-enoyl-CoA <-> (6Z,9Z,12Z,15Z,18Z)-3-Hydroxytetracosapenta-6,9,12,15,18-enoyl-CoA  (intracellular)
   Genes: S23_07750 or S23_55820
   KEGG R07951

10. Palmitoyl-CoA hydrolase (MNXR1988_i), EC 3.1.2.2, 3.1.2.22
   H2O + palmitoyl-CoA <-> H(+) + palmitate + CoA  (intracellular)
   Genes: S23_55810 or S23_02320 or S23_03820 or S23_08560 or S23_09680 or S23_22820 or S23_50620 or S23_64820 or S23_65090 or S23_68130
   KEGG R01274

11. Stearoyl-CoA hydrolase (MNXR1990_i), EC 3.1.2.2, 3.1.2.20
   H2O + stearoyl-CoA(4-) <-> H(+) + CoA + stearate  (intracellular)
   Genes: S23_02320 or S23_03820
   KEGG R08174

12. R07935 (MNXR44302_i), EC 4.2.1.-, 4.2.1.74
   H2O + (2E,6Z,9Z,12Z,15Z,18Z,21Z)-Tetracosahepta-2,6,9,12,15,18,21-enoyl- CoA <-> (6Z,9Z,12Z,15Z,18Z,21Z)-3-Hydroxytetracosahexa-6,9,12,15,18,21- enoyl-CoA  (intracellular)
   Genes: S23_07750 or S23_55820
   KEGG R07935

Genes: S23_00580, S23_53350, S23_33370, S23_44390, S23_41730, S23_44400, S23_44410, S23_54560, S23_00590, S23_06890, S23_08970, S23_09040, S23_10650, S23_14920, S23_26180, S23_41750, S23_42340, S23_43210, S23_52530, S23_55430, S23_63450, S23_65650, S23_07750, S23_55820, S23_55810, S23_02320, S23_03820, S23_08560, S23_09680, S23_22820, S23_50620, S23_64820, S23_65090, S23_68130, S23_11730, S23_38810